Fatty acid biosynthesis in Nocardia stercoris

Class: Lipid metabolism. Proteins placed by automatic annotation (unreviewed entries).

Member: beta-ketoacyl-[acyl-carrier-protein] synthase III (EC 2.3.1.180). Genes: fabH (EBN03_15225, A0A3M2L4M2)
  malonyl-[ACP] + acetyl-CoA + H(+) = 3-oxobutanoyl-[ACP] + CO2 + CoA [RHEA:12080]
Other members. Genes: acpP (EBN03_25635, A0A3M2KWR1), acpP (EBN03_13040, A0A3M2L8J8)
